N-acetylneuraminate metabolism in Capra hircus

Class: Amino-sugar metabolism. Proteins placed by automatic annotation (unreviewed entries).

Member: N-acylneuraminate cytidylyltransferase (EC 2.7.7.43). Genes: CMAS (A0A452DPA1)
  an N-acylneuraminate + CTP = a CMP-N-acyl-beta-neuraminate + diphosphate [RHEA:11344]
